Multi-process regulation > calcium-dependent signalling > calcium sensor and kinase (CPK)
Solanum lycopersicum, MapMan bin assignment (PLAZA 5.0)

Identifier: 27.7.4
Parent bin: Multi-process regulation > calcium-dependent signalling

Genes assigned to this bin (29):
- Solyc12g005030.3
- LOC101256200 (calcium-dependent protein kinase 1)
- LOC101246189 (CDPK-related protein kinase)
- Solyc06g065380.4
- cpk1 (calcium-dependent protein kinase)
- LOC101260188 (calcium-dependent protein kinase 32-like)
- LOC101245018 (calcium-dependent protein kinase 11-like)
- LOC101253712 (calcium-dependent protein kinase 34-like)
- LOC101261579 (calcium-dependent protein kinase 17-like)
- CDPK1 (calcium-dependent protein kinase CDPK1)
- LOC101252935 (calcium-dependent protein kinase 4)
- LOC101256827 (calcium-dependent protein kinase 1)
- Solyc04g081910.4
- LOC101249955 (calcium-dependent protein kinase 13)
- Solyc02g032820.3
- Solyc01g112250.4
- LOC101265949 (calcium-dependent protein kinase 8)
- Solyc01g006730.4
- LOC101260223 (calcium-dependent protein kinase SK5)
- CDPK2 (calcium dependent protein kinase)
- LOC101247097 (calcium-dependent protein kinase 7)
- LOC101260391 (calcium-dependent protein kinase 18-like)
- LOC101255379 (calcium-dependent protein kinase 17-like)
- Solyc10g076900.3
- LOC100316879 (calcium-dependent protein kinase)
- LOC101263840 (calcium-dependent protein kinase 26-like)
- LOC101055527 (Hop-interacting protein THI080)
- Solyc10g081740.3
- LOC101264824 (calcium-dependent protein kinase SK5)
